Photosynthesis > photophosphorylation > photosystem II > repair and reassembly cycle > assembly factor (HHL1)
Trochodendron aralioides, MapMan bin assignment (PLAZA 5.0)

Identifier: 1.1.1.4.6
Parent bin: Photosynthesis > photophosphorylation > photosystem II > repair and reassembly cycle

Genes assigned to this bin (2):
- TAR622G1249
- TAR629G1650
